Organism: Stappia albiluteola. Proteins placed by automatic annotation (unreviewed entries).

Sub-pathway: D-ribose 5-phosphate from D-ribulose 5-phosphate (non-oxidative stage)
Step 1 of 1: ribose-5-phosphate isomerase (EC 5.3.1.6). Genes: rpiA (H2509_19690, A0A839AK03)
  aldehydo-D-ribose 5-phosphate = D-ribulose 5-phosphate [RHEA:14657]

Sub-pathway: D-glyceraldehyde 3-phosphate and beta-D-fructose 6-phosphate from D-ribose 5-phosphate and D-xylulose 5-phosphate (non-oxidative stage)
Step 2 of 3: transaldolase (EC 2.2.1.2). Genes: fsa (H2509_07445, A0A839ADC9)
  D-sedoheptulose 7-phosphate + D-glyceraldehyde 3-phosphate = D-erythrose 4-phosphate + beta-D-fructose 6-phosphate [RHEA:17053]

Sub-pathway: D-ribulose 5-phosphate from D-glucose 6-phosphate (oxidative stage)
Step 1 of 3: glucose-6-phosphate dehydrogenase (NADP(+)) (EC 1.1.1.49); glucose-6-phosphate dehydrogenase [NAD(P)(+)] (EC 1.1.1.363). Genes: zwf (H2509_02790, A0A839AAI2)
  D-glucose 6-phosphate + NADP(+) = 6-phospho-D-glucono-1,5-lactone + NADPH + H(+) [RHEA:15841]

Pathway: pentose phosphate pathway (carbohydrate degradation) in Stappia albiluteola.
